NADH repair

Organism: Corchorus capsularis
Source: CcapsularisCyc enzyme list, placed on PMN pathways by enzyme name (computationally predicted pathway/genome database)

Reaction steps:
1. NADH + H2O => (R)-NADHX (RXN-12754; spontaneous)
2. (R)-NADHX => (S)-NADHX (EC 5.1.99.6; RXN-12752)
   enzyme: NADHX epimerase, encoded by CCACVL1_19595
3. NADH + H2O => (S)-NADHX (RXN-12753; spontaneous)
4. ATP + (S)-NADHX => H+ + phosphate + NADH + ADP (EC 4.2.1.93; 4.2.1.93-RXN)
   enzyme: ATP-dependent NADH-hydrate dehydratase, encoded by CCACVL1_05450
   follows step 2

Genes (2): CCACVL1_19595, CCACVL1_05450

Identifier: PWY-6938
Pathway class: Generation of Precursor Metabolites and Energy
Evidence in the reference record: computational

Summary (from the reference record of this pathway):
Studies in the 1950's have shown that glyceraldehyde 3-phosphate dehydrogenase slowly catalyzes the formation of a hydrated form of NADH, called NADHX, from NADH [PMID 13174589]. The equilibrium of this hydration reaction is in favor (100/1) of the hydrated form [PMID 3061454], making the reaction virtually irreversible. In addition, NADHX can be formed spontaneously from NADH under slightly acidic conditions.

NADHX and NADPHX are inhibitors of several dehydrogenases [PMID 9851831] and it is thus important to eliminate them. This is achieved by the enzyme ATP-dependent NAD(P)H-hydrate dehydratase which has been originally described from yeast [Meinhart56]. Upon identification of the yeast enzyme it was found that homologs are found in the overwhelming majority of eukaryotes and prokaryotes. The human and yeast enzymes also accept (S)-NADPHX, with higher maximal activity [PMID 21994945].

Since both (R)-NADHX and (S)-NADHX are formed, but ATP-dependent NAD(P)H-hydrate dehydratase can only accept the S-form, the R form needs to be epimerized to the S-form before it can converted back to NADH. This is achieved by the enzyme NADHX epimerase [PMID 21994945].

While the two enzymes are encoded by two different genes in yeast and humans, in Escherichia coli a single bifunctional protein (encoded by the YjeF gene) is responsible for catalyzing both reactions. However, that protein differs from the eukaryotic proteins by using ADP rather than ATP to drive the dehydration reaction [PMID 21994945].
